Chromatin organisation > DNA methylation > RNA-directed DNA methylation (RdDM) pathway > siRNA-integrating factor (AGO)
Eragrostis curvula, MapMan bin assignment (PLAZA 5.0)

Identifier: 12.5.1.13
Parent bin: Chromatin organisation > DNA methylation > RNA-directed DNA methylation (RdDM) pathway

Genes assigned to this bin (8):
EJB05_32382 EJB05_32380 EJB05_45961 EJB05_57220 EJB05_32321 EJB05_32364 EJB05_44456 EJB05_32383
